Organism: Homo sapiens
Evidence: text mining, prediction, high-throughput screens or automatic expansion of pathway diagrams; not curated as such by hand

Text-mined or predicted regulation:
1. Transcription factors without a cited paper, each regulates transcription of [this gene product]: CTCF, E2F1, EGR1, ETS1, FOS, GATA2, TFAP2C, VDR, ZNF263 [PAZAR, DoRothEA confidence D]; EP300 [ENCODE-distal]; HINFP [ReMap, DoRothEA confidence D]

Intercellular roles and location: ecm, extracellular, intracellular, ligand, secreted

Target: CLEC11A
Identifier: Q9Y240
Protein name: C-type lectin domain family 11 member A